Protein lipoylation via endogenous pathway in Natronobacterium lacisalsi AJ5

Class: Protein modification. Proteins placed by automatic annotation (unreviewed entries).

Sub-pathway: protein N(6)-(lipoyl)lysine from octanoyl-[acyl-carrier-protein]
Step 2 of 2: lipoyl synthase (EC 2.8.1.8). Genes: lipA (C445_09204, M0LP92)
  [[Fe-S] cluster scaffold protein carrying a second [4Fe-4S](2+) cluster] + N(6)-octanoyl-L-lysyl-[protein] + 2 oxidized [2Fe-2S]-[ferredoxin] + 2 S-adenosyl-L-methionine + 4 H(+) = [[Fe-S] cluster scaffold protein] + N(6)-[(R)-dihydrolipoyl]-L-lysyl-[protein] + 4 Fe(3+) + 2 hydrogen sulfide + 2 5'-deoxyadenosine + 2 L-methionine + 2 reduced [2Fe-2S]-[ferredoxin] [RHEA:16585]
